# Sulfur metabolism - Aggregatibacter actinomycetemcomitans D11S-1
KEGG pathway aat00920
Organism: Aggregatibacter actinomycetemcomitans D11S-1 (Prokaryotes > Bacteria > other Gammaproteobacteria > Aggregatibacter)
Projected from a reference pathway through KEGG orthologs, so not all of it need apply to this organism.
Class: Metabolism > Energy metabolism

Cysteine biosynthesis, serine => cysteine (module M00021, complete in this genome)
1) L-Serine => O-Acetyl-L-serine. L-Serine + Acetyl-CoA <=> O-Acetyl-L-serine + CoA (R00586, EC 2.3.1.30). Catalysed by serine O-acetyltransferase: D11S_0307.
2) O-Acetyl-L-serine + Hydrogen sulfide => L-Cysteine. O-Acetyl-L-serine + Hydrogen sulfide <=> L-Cysteine + Acetate (R00897, EC 2.5.1.47). Catalysed by cysteine synthase: D11S_1533.

Further reactions
* 3'-Phosphoadenylyl sulfate => Adenylyl sulfate. 3'-Phosphoadenylyl sulfate + H2O <=> Adenylyl sulfate + Orthophosphate (R00508, EC 3.1.3.7). Catalysed by 3'(2'), 5'-bisphosphate nucleotidase: D11S_0515.
* O-Succinyl-L-homoserine + Hydrogen sulfide => Succinate + L-Homocysteine. O-Succinyl-L-homoserine + Hydrogen sulfide <=> L-Homocysteine + Succinate (R01288, EC 2.5.1.48). Catalysed by cystathionine gamma-synthase: D11S_1900.
* Dimethyl sulfoxide => Dimethyl sulfide. Dimethyl sulfide + Menaquinone + H2O <=> Dimethyl sulfoxide + Menaquinol (R09501, EC 1.8.5.3). Catalysed by anaerobic dimethyl sulfoxide reductase subunit A: D11S_0493; anaerobic dimethyl sulfoxide reductase subunit B: D11S_0494; anaerobic dimethyl sulfoxide reductase subunit C: D11S_0495.
* Thiosulfate => Sulfite. Thiosulfate + Cyanide ion <=> Sulfite + Thiocyanate (R01931, EC 2.8.1.1). Catalysed by thiosulfate sulfurtransferase: D11S_0232.
* L-Homoserine => O-Succinyl-L-homoserine. Succinyl-CoA + L-Homoserine <=> CoA + O-Succinyl-L-homoserine (R01777, EC 2.3.1.46). Catalysed by homoserine O-acetyltransferase/O-succinyltransferase: D11S_1250.

Modules complete in this genome
* Cysteine biosynthesis, serine => cysteine (M00021)
